AMP biosynthesis via de novo pathway in Haematobacter genomosp. 1

Class: Purine metabolism. Proteins placed by automatic annotation (unreviewed entries).

Sub-pathway: AMP from IMP
Step 1 of 2: adenylosuccinate synthase (EC 6.3.4.4). Genes: purA (CDV49_14540, A0A212A8N4)
  IMP + L-aspartate + GTP = N(6)-(1,2-dicarboxyethyl)-AMP + GDP + phosphate + 2 H(+) [RHEA:15753]
Step 2 of 2: adenylosuccinate lyase (EC 4.3.2.2). Genes: CDV49_08795 (A0A212AC97)
  (2S)-2-[5-amino-1-(5-phospho-beta-D-ribosyl)imidazole-4-carboxamido]succinate = 5-amino-1-(5-phospho-beta-D-ribosyl)imidazole-4-carboxamide + fumarate [RHEA:23920]
  N(6)-(1,2-dicarboxyethyl)-AMP = fumarate + AMP [RHEA:16853]
